GMP biosynthesis in Chryseobacterium soli

Class: Purine metabolism. Proteins placed by automatic annotation (unreviewed entries).

Sub-pathway: GMP from XMP (L-Gln route)
Step 1 of 1: GMP synthase (glutamine-hydrolyzing) (EC 6.3.5.2). Genes: guaA (IW15_05015, A0A086ADN2)
  XMP + L-glutamine + ATP + H2O = GMP + L-glutamate + AMP + diphosphate + 2 H(+) [RHEA:11680]
